Organism: Nonomuraea phyllanthi. Proteins placed by automatic annotation (unreviewed entries).

Sub-pathway: N(2)-acetyl-L-ornithine from L-glutamate
Step 1 of 4: amino-acid N-acetyltransferase (EC 2.3.1.1); glutamate N-acetyltransferase (EC 2.3.1.35). Genes: argJ (FH608_023720, A0A5C4WCD6)
  L-glutamate + acetyl-CoA = N-acetyl-L-glutamate + CoA + H(+) [RHEA:24292]
  N(2)-acetyl-L-ornithine + L-glutamate = N-acetyl-L-glutamate + L-ornithine [RHEA:15349]
Step 2 of 4: acetylglutamate kinase (EC 2.7.2.8). Genes: argB (FH608_023725, A0A5C4WEQ2)
  N-acetyl-L-glutamate + ATP = N-acetyl-L-glutamyl 5-phosphate + ADP [RHEA:14629]
Step 3 of 4: N-acetyl-gamma-glutamyl-phosphate reductase (EC 1.2.1.38). Genes: argC (FH608_023715, A0A5C4WD04)
  N-acetyl-L-glutamate 5-semialdehyde + phosphate + NADP(+) = N-acetyl-L-glutamyl 5-phosphate + NADPH + H(+) [RHEA:21588]

Sub-pathway: carbamoyl phosphate from bicarbonate
Step 1 of 1: carbamoyl-phosphate synthase (glutamine-hydrolyzing) (EC 6.3.5.5). Genes: carA (FH608_025690, A0A5C4WA82)
  hydrogencarbonate + L-glutamine + 2 ATP + H2O = carbamoyl phosphate + L-glutamate + 2 ADP + phosphate + 2 H(+) [RHEA:18633]
  L-glutamine + H2O = L-glutamate + NH4(+) [RHEA:15889]
Step 1 of 1: carbamoyl-phosphate synthase (glutamine-hydrolyzing) (EC 6.3.5.5); carbamoyl-phosphate synthase (ammonia) (EC 6.3.4.16). Genes: carB (FH608_025695, A0A5C4W9N1)
  hydrogencarbonate + L-glutamine + 2 ATP + H2O = carbamoyl phosphate + L-glutamate + 2 ADP + phosphate + 2 H(+) [RHEA:18633]
  hydrogencarbonate + NH4(+) + 2 ATP = carbamoyl phosphate + 2 ADP + phosphate + 2 H(+) [RHEA:18029]

Sub-pathway: L-arginine from L-ornithine and carbamoyl phosphate
Step 2 of 3: argininosuccinate synthase (EC 6.3.4.5). Genes: argG (FH608_035695, A0A5C4VXB5)
  L-citrulline + L-aspartate + ATP = 2-(N(omega)-L-arginino)succinate + AMP + diphosphate + H(+) [RHEA:10932]
Step 3 of 3: argininosuccinate lyase (EC 4.3.2.1). Genes: argH (FH608_023745, A0A5C4WEZ0)
  2-(N(omega)-L-arginino)succinate = fumarate + L-arginine [RHEA:24020]

Not placed at a step:
Other members. Genes: argR (FH608_023740, A0A5C4WCK7)

Pathway: L-arginine biosynthesis (amino-acid biosynthesis) in Nonomuraea phyllanthi.
